Organism: Micromonas commoda
Source: MapMan bin assignment (PLAZA 5.0)

Genes assigned to this bin (1):
- MCO05G270

MapMan bin: Chromatin organisation > DNA methylation > RNA-independent DNA methylation > BRAT1-BRP1 anti-silencing regulator complex > component BRAT1
Identifier: 12.5.2.6.1
Parent bin: Chromatin organisation > DNA methylation > RNA-independent DNA methylation > BRAT1-BRP1 anti-silencing regulator complex
